Organism: Prasinoderma coloniale
Source: MapMan bin assignment (PLAZA 5.0)

Genes assigned to this bin (2):
- PRCOL_00000711
- PRCOL_00006037

MapMan bin: Nucleotide metabolism > pyrimidines > phosphotransfers > uridylate kinase
Identifier: 6.2.3.1
Parent bin: Nucleotide metabolism > pyrimidines > phosphotransfers
